Organism: Secale cereale
Source: MapMan bin assignment (PLAZA 5.0)

Glucosinolate biosynthesis (34):
GWHGASIY000072, GWHGASIY003570, GWHGASIY006812, GWHGASIY007193, GWHGASIY007228, GWHGASIY012074, GWHGASIY012135, GWHGASIY012623, GWHGASIY012634, GWHGASIY016170, GWHGASIY017610, GWHGASIY018175, GWHGASIY020885, GWHGASIY021272, GWHGASIY026291, GWHGASIY027900, GWHGASIY027958, GWHGASIY028030, GWHGASIY028521, GWHGASIY029151, GWHGASIY030786, GWHGASIY031427, GWHGASIY032293, GWHGASIY032528, GWHGASIY035321,
GWHGASIY035325, GWHGASIY035326, GWHGASIY035327, GWHGASIY035837, GWHGASIY036943, GWHGASIY037011, GWHGASIY037091, GWHGASIY040600, GWHGASIY040605

Glucosinolate degradation (6):
GWHGASIY032267, GWHGASIY032262, GWHGASIY032268, GWHGASIY032273, GWHGASIY032261, GWHGASIY032272

MapMan bin: Clade-specific metabolism > Brassicaceae
Identifier: 30.1
Parent bin: Clade-specific metabolism
Child terms with annotated genes: Clade-specific metabolism > Brassicaceae > glucosinolate biosynthesis (34); Clade-specific metabolism > Brassicaceae > glucosinolate degradation (6)
